Nicotinate and nicotinamide metabolism in uncultured Gardnerella sp.
Subsystem of 293424.4 (emmamglass/bacterialvaginosis_interactions), a genome-scale metabolic model of uncultured Gardnerella sp.. It holds 11 reactions and 11 genes.
The model file names no subsystems; reactions are grouped by the subsystem or pathway that their identifiers have in BiGG, VMH, KEGG or MetaCyc, so a group may be only a fragment of its pathway.
The model names genes by KEGG entries, such as gvg:HMPREF0421_20594. These are probably homologs, not this organism's own genes.

- ATP + NAD <=> NADP + ADP + H+ in the cytosol. Rxnbwi-19.X (EC 2.7.1.23), encoded by gvg:HMPREF0421_20594.
- Nicotinamide + H2O <=> NH3 + Niacin in the cytosol. Nicotinamidase (EC 3.5.1.19, 3.5.1.4), encoded by tep:TepRe1_1603.
- Nicotinate ribonucleotide + PPi <=> Niacin + PRPP in the cytosol. Nicotinate Phosphoribosyltransferase (EC 2.4.2.11), encoded by aaxa:NCTC10138_01451 or gva:HMPREF0424_0330.
- NAD + NADPH <=> NADH + NADP in the cytosol. Nad(P)(+) Transhydrogenase (B-Specific) (EC 1.6.1.1, 1.6.1.2, 1.6.1.3), encoded by lxx:Lxx22580.
- H2O + NAD => AMP + 2 H+ + Nicotinamide ribonucleotide in the cytosol. NAD diphosphatase (EC 3.6.1.22, 3.6.1.9), encoded by poc:NCTC13071_01717.
- Nicotinamide ribonucleotide + H2O <=> NH3 + Nicotinate ribonucleotide in the cytosol. Nicotinamide-D-ribonucleotide amidohydrolase (EC 3.5.1.42), encoded by gvg:HMPREF0421_20869.
- ATP + Nicotinate ribonucleotide => PPi + Deamido-NAD in the cytosol. Atp:Nicotinamide-Nucleotide Adenylyltransferase, Nucleus (EC 2.7.7.1, 2.7.7.18), encoded by mul:MUL_3692 or gva:HMPREF0424_1016.
- Deamido-NAD + H2O + ATP + L-Glutamine => NAD + PPi + AMP + L-Glutamate + 2 H+ in the cytosol. Nad(+) Synthase (Glutamine-Hydrolysing) (EC 6.3.5.1), encoded by gva:HMPREF0424_0887.
- H2O + Deamido-NAD <=> AMP + 2 H+ + Nicotinate ribonucleotide in the cytosol. Deamino-NAD+ nucleotidohydrolase (EC 3.6.1.22, 3.6.1.9), encoded by poc:NCTC13071_01717.
- ATP + Nicotinamide ribonucleotide <=> NAD + PPi in the cytosol. Atp:Nicotinamide-Nucleotide Adenylyltransferase, Nucleus (EC 2.7.7.1, 2.7.7.18), encoded by mul:MUL_3692 or gva:HMPREF0424_1016.
- 2,6-Dihydroxypseudooxynicotine + H2O <=> 4-Methylaminobutyrate + 2,6-Dihydroxypyridine + H+ in the cytosol. 2,6-dihydroxypseudooxynicotinehydrolase (EC 3.7.1.-, 3.7.1.19), encoded by nca:Noca_0613.